# Pinene, camphor and geraniol degradation - Lysobacter auxotrophicus
KEGG pathway laux00907
Organism: Lysobacter auxotrophicus (Prokaryotes > Bacteria > other Gammaproteobacteria > Lysobacter)
The steps and any description are KEGG's general ones. This genome's genes are matched to them by orthology.
Class: Metabolism > Metabolism of terpenoids and polyketides

Reactions
3-Hydroxy-3-(4-methylpent-3-en-1-yl)glutaryl-CoA => 7-Methyl-3-oxo-6-octenoyl-CoA. 3-Hydroxy-3-(4-methylpent-3-en-1-yl)glutaryl-CoA <=> 7-Methyl-3-oxo-6-octenoyl-CoA + Acetate (R08090, EC 4.1.3.4). Catalysed by hydroxymethylglutaryl-CoA lyase: LA521A_23170.
7-Methyl-3-oxo-6-octenoyl-CoA => 5-Methylhex-4-enoyl-CoA. 7-Methyl-3-oxo-6-octenoyl-CoA + CoA <=> 5-Methylhex-4-enoyl-CoA + Acetyl-CoA (R08091, EC 2.3.1.16). Catalysed by acetyl-CoA acyltransferase: LA521A_15610.
(2E)-5-Methylhexa-2,4-dienoyl-CoA => 3-Hydroxy-5-methylhex-4-enoyl-CoA. (2E)-5-Methylhexa-2,4-dienoyl-CoA + H2O <=> 3-Hydroxy-5-methylhex-4-enoyl-CoA (R08093, EC 4.2.1.17). Catalysed by 3-hydroxyacyl-CoA dehydrogenase / enoyl-CoA hydratase / 3-hydroxybutyryl-CoA epimerase: LA521A_24320.
3-Hydroxy-5-methylhex-4-enoyl-CoA => 5-Methyl-3-oxo-4-hexenoyl-CoA. 3-Hydroxy-5-methylhex-4-enoyl-CoA + NAD+ <=> 5-Methyl-3-oxo-4-hexenoyl-CoA + NADH + H+ (R08094, EC 1.1.1.35). Catalysed by 3-hydroxyacyl-CoA dehydrogenase / enoyl-CoA hydratase / 3-hydroxybutyryl-CoA epimerase: LA521A_24320.
5-Methyl-3-oxo-4-hexenoyl-CoA => 3-Methylcrotonyl-CoA. 5-Methyl-3-oxo-4-hexenoyl-CoA + CoA <=> 3-Methylcrotonyl-CoA + Acetyl-CoA (R08095, EC 2.3.1.16). Catalysed by acetyl-CoA acyltransferase: LA521A_15610.
cis-2-Methyl-5-isopropylhexa-2,5-dienoyl-CoA => 3-Hydroxy-2,6-dimethyl-5-methylene-heptanoyl-CoA. cis-2-Methyl-5-isopropylhexa-2,5-dienoyl-CoA + H2O <=> 3-Hydroxy-2,6-dimethyl-5-methylene-heptanoyl-CoA (R06411, EC 4.2.1.17). Catalysed by 3-hydroxyacyl-CoA dehydrogenase / enoyl-CoA hydratase / 3-hydroxybutyryl-CoA epimerase: LA521A_24320.
trans-2-Methyl-5-isopropylhexa-2,5-dienoyl-CoA => 3-Hydroxy-2,6-dimethyl-5-methylene-heptanoyl-CoA. trans-2-Methyl-5-isopropylhexa-2,5-dienoyl-CoA + H2O <=> 3-Hydroxy-2,6-dimethyl-5-methylene-heptanoyl-CoA (R06412, EC 4.2.1.17). Catalysed by 3-hydroxyacyl-CoA dehydrogenase / enoyl-CoA hydratase / 3-hydroxybutyryl-CoA epimerase: LA521A_24320.
Links (R)-(+)-Citronellal and Citronellate. (R)-(+)-Citronellal + NAD+ + H2O <=> Citronellate + NADH + H+ (R08087, EC 1.2.1.-). Catalysed by citronellol/citronellal dehydrogenase: LA521A_31820.
Links (S)-(-)-Citronellal and Citronellate. (S)-(-)-Citronellal + NAD+ + H2O <=> Citronellate + NADH + H+ (R08096, EC 1.2.1.-). Catalysed by citronellol/citronellal dehydrogenase: LA521A_31820.
Links beta-Citronellol and (R)-(+)-Citronellal. beta-Citronellol + NAD+ <=> (R)-(+)-Citronellal + NADH + H+ (R10125, EC 1.1.1.-). Catalysed by citronellol/citronellal dehydrogenase: LA521A_31820.
Links (-)-Citronellol and (S)-(-)-Citronellal. (-)-Citronellol + NAD+ <=> (S)-(-)-Citronellal + NADH + H+ (R10126, EC 1.1.1.-). Catalysed by citronellol/citronellal dehydrogenase: LA521A_31820.
